tRNA modification in Tepiditoga spiralis sy52

Genome GCF_014701195.1 (Thermotogota); 30 of 67 orthologous groups present.

- DusA, tRNA-dihydrouridine synthase (COG0042; EC 1.3.1.91): IGS63_RS08830 (WP_190614234.1, 300 aa)
  (1) 5,6-dihydrouridine(20) in tRNA + NADP(+) = uridine(20) in tRNA + NADPH + H(+). (2) 5,6-dihydrouridine(20) in tRNA + NAD(+) = uridine(20) in tRNA + NADH + H(+)
- MiaA, tRNA A37 N6-isopentenylltransferase MiaA (COG0324; EC 2.5.1.75): IGS63_RS07270 (WP_190613721.1, 309 aa)
  adenosine(37) in tRNA + dimethylallyl diphosphate = N(6)-dimethylallyladenosine(37) in tRNA + diphosphate
- MiaB, tRNA A37 methylthiotransferase MiaB (COG0621; EC 2.8.4.3): IGS63_RS02995 (WP_190615548.1, 435 aa), IGS63_RS05530 (WP_190616003.1, 452 aa), IGS63_RS10520 (WP_190614797.1, 426 aa)
  N(6)-dimethylallyladenosine(37) in tRNA + (sulfur carrier)-SH + AH2 + 2 S-adenosyl-L-methionine = 2-methylsulfanyl-N(6)-dimethylallyladenosine(37) in tRNA + (sulfur carrier)-H + 5'-deoxyadenosine + L-methionine + A + S-adenosyl-L-homocysteine + 2 H(+)
- TsaB, tRNA A37 threonylcarbamoyladenosine modification protein TsaB (COG1214): IGS63_RS00455 (WP_190615096.1, 220 aa)
- TsaC, tRNA A37 threonylcarbamoyladenosine synthetase subunit TsaC/SUA5/YrdC (COG0009; EC 2.7.7.87): IGS63_RS07855 (WP_232521178.1, 335 aa)
  L-threonine + hydrogencarbonate + ATP = L-threonylcarbamoyladenylate + diphosphate + H2O
- TsaD, tRNA A37 threonylcarbamoyltransferase TsaD (COG0533; EC 2.3.1.234): IGS63_RS08825 (WP_190614232.1, 330 aa)
  L-threonylcarbamoyladenylate + adenosine(37) in tRNA = N(6)-L-threonylcarbamoyladenosine(37) in tRNA + AMP + H(+)
- TsaE, tRNA A37 threonylcarbamoyladenosine biosynthesis protein TsaE (COG0802): IGS63_RS08870 (WP_190614250.1, 180 aa)
- TrmB, tRNA G46 N7-methylase TrmB (COG0220; EC 2.1.1.33): IGS63_RS07295 (WP_190613730.1, 311 aa)
  guanosine(46) in tRNA + S-adenosyl-L-methionine = N(7)-methylguanosine(46) in tRNA + S-adenosyl-L-homocysteine
- TrmD, tRNA G37 N-methylase TrmD (COG0336; EC 2.1.1.228): IGS63_RS04210 (WP_232521300.1, 252 aa)
  guanosine(37) in tRNA + S-adenosyl-L-methionine = N(1)-methylguanosine(37) in tRNA + S-adenosyl-L-homocysteine + H(+)
- MnmA, tRNA U34 2-thiouridine synthase MnmA/TrmU, contains the PP-loop ATPase domain (COG0482; EC 2.8.1.13): IGS63_RS09955 (WP_232521210.1, 363 aa)
  S-sulfanyl-L-cysteinyl-[protein] + uridine(34) in tRNA + AH2 + ATP = 2-thiouridine(34) in tRNA + L-cysteinyl-[protein] + A + AMP + diphosphate + H(+)
- MnmE, tRNA U34 5-carboxymethylaminomethyl modifying GTPase MnmE/TrmE (COG0486): IGS63_RS07420 (WP_190613772.1, 447 aa)
- MnmG, tRNA U34 5-carboxymethylaminomethyl modifying enzyme MnmG/GidA (COG0445): IGS63_RS06680 (WP_190613546.1, 618 aa)
- PcnB, tRNA nucleotidyltransferase/poly(A) polymerase (COG0617; EC 2.7.7.72): IGS63_RS04650 (WP_190615836.1, 853 aa)
  a tRNA precursor + 2 CTP + ATP = a tRNA with a 3' CCA end + 3 diphosphate
- QueA, S-adenosylmethionine:tRNA-ribosyltransferase-isomerase (queuine synthetase) (COG0809; EC 2.4.99.17): IGS63_RS08855 (WP_190614244.1, 339 aa)
  7-aminomethyl-7-carbaguanosine(34) in tRNA + S-adenosyl-L-methionine = epoxyqueuosine(34) in tRNA + adenine + L-methionine + 2 H(+)
- QueG, Epoxyqueuosine reductase QueG (queuosine biosynthesis) (COG1600; EC 1.17.99.6): IGS63_RS01430 (WP_190615271.1, 350 aa)
  epoxyqueuosine(34) in tRNA + AH2 = queuosine(34) in tRNA + A + H2O
- SpoU, tRNA G18 (ribose-2'-O)-methylase SpoU (COG0566; EC 2.1.1.34): IGS63_RS11355 (WP_190614956.1, 242 aa)
  guanosine(18) in tRNA + S-adenosyl-L-methionine = 2'-O-methylguanosine(18) in tRNA + S-adenosyl-L-homocysteine + H(+)
- RluF, tRNA(Tyr)-35 pseudouridylate synthase RluF (COG1187): IGS63_RS06185 (WP_190613392.1, 244 aa), IGS63_RS11530 (WP_190614987.1, 226 aa)
- Tgt, Queuine/archaeosine tRNA-ribosyltransferase (COG0343; EC 2.4.2.29): IGS63_RS01540 (WP_190615292.1, 374 aa)
  7-aminomethyl-7-carbaguanine + guanosine(34) in tRNA = 7-aminomethyl-7-carbaguanosine(34) in tRNA + guanine
- TilS, tRNA(Ile)-lysidine synthase TilS/MesJ or tRNA-C32 2-thiocytidine synthase TtcA (COG0037; EC 6.3.4.19;EC 2.8.1.-): IGS63_RS06390 (WP_232521153.1, 316 aa)
  cytidine(34) in tRNA(Ile2) + L-lysine + ATP = lysidine(34) in tRNA(Ile2) + AMP + diphosphate + H(+)
- TmcAL, tRNA(Met) C34-N4-acetylcytidine synthase TmcAL (COG1323; EC 6.3.4.-): IGS63_RS07640 (WP_190613847.1, 427 aa)
- Trm4, tRNA-C34 or C48 C5-methylase Trm4/Trm9 (COG0144; EC:2.1.1.229;EC 2.1.1.-): IGS63_RS06270 (WP_190613415.1, 423 aa)
  5-(carboxymethyl)uridine(34) in tRNA + S-adenosyl-L-methionine = 5-(2-methoxy-2-oxoethyl)uridine(34) in tRNA + S-adenosyl-L-homocysteine
- TrmA, tRNA/tmRNA/rRNA uracil-C5-methylase, TrmA/RlmC/RlmD family (COG2265; EC 2.1.1.35;EC 2.1.1.189;EC 2.1.1.190): IGS63_RS00020 (WP_190615013.1, 438 aa), IGS63_RS01510 (WP_190615286.1, 382 aa)
  uridine(54) in tRNA + S-adenosyl-L-methionine = 5-methyluridine(54) in tRNA + S-adenosyl-L-homocysteine + H(+); uridine(747) in 23S rRNA + S-adenosyl-L-methionine = 5-methyluridine(747) in 23S rRNA + S-adenosyl-L-homocysteine + H(+); uridine(1939) in 23S rRNA + S-adenosyl-L-methionine = 5-methyluridine(1939) in 23S rRNA + S-adenosyl-L-homocysteine + H(+)
- CmoM, tRNA-U34 5-carboxymethoxyuridine methylase CmoM (COG2227; EC:2.1.1.-): IGS63_RS03895 (WP_190615699.1, 359 aa)
- TapT, tRNA-U47 aminocarboxypropyltransferase TapT (COG1187; EC:2.5.1.25): IGS63_RS06185 (WP_190613392.1, 244 aa), IGS63_RS11530 (WP_190614987.1, 226 aa)
  a uridine in tRNA + S-adenosyl-L-methionine = a 3-[(3S)-3-amino-3-carboxypropyl]uridine in tRNA + S-methyl-5'-thioadenosine + H(+)
- TrmN6, tRNA1(Val) A37 N6-methylase TrmN6 (COG4123; EC 2.1.1.223): IGS63_RS10850 (WP_190614861.1, 227 aa)
  adenosine(37) in tRNA1(Val) + S-adenosyl-L-methionine = N(6)-methyladenosine(37) in tRNA1(Val) + S-adenosyl-L-homocysteine + H(+)
- TrmR, tRNA 5-hydroxyU34 O-methylase TrmR/YrrM (COG4122; EC 2.1.1.-): IGS63_RS01500 (WP_190615284.1, 237 aa)
- Trm14, tRNA-G6 N2-methylase Trm14 (COG0116; EC 2.1.1.256): IGS63_RS07905 (WP_190613930.1, 369 aa)
  guanosine(6) in tRNA + S-adenosyl-L-methionine = N(2)-methylguanosine(6) in tRNA + S-adenosyl-L-homocysteine + H(+)
- TruA, tRNA-U38,U39,U40 pseudouridine synthase TruA (COG0101; EC 5.4.99.12): IGS63_RS03985 (WP_190615716.1, 248 aa)
  uridine(38/39/40) in tRNA = pseudouridine(38/39/40) in tRNA
- TruB, tRNA-U55 pseudouridine synthase TruB (COG0130; EC 5.4.99.25): IGS63_RS05760 (WP_190616038.1, 303 aa)
  uridine(55) in tRNA = pseudouridine(55) in tRNA
- Tyw1, Wyosine [tRNA(Phe)-imidazoG37] synthetase (COG0731; EC 4.1.3.44): IGS63_RS06780 (WP_190613583.1, 302 aa)
  N(1)-methylguanosine(37) in tRNA(Phe) + pyruvate + S-adenosyl-L-methionine = 4-demethylwyosine(37) in tRNA(Phe) + 5'-deoxyadenosine + L-methionine + CO2 + H2O
Not found in this genome: MiaE (COG4445), TcdA (COG1179), Bud32 (COG3642), Pcc1 (COG2892), Trm11 (COG1041), MnmC (COG4121), QueC (COG0603), QueD (COG0720), QueE (COG0602), QueFC (COG0780), CCA1 (COG1746), Cgi121 (COG1617), Gcd14 (COG2519), Pus10 (COG1258), SEN2 (COG1676), SelU (COG2603), TadA (COG0590), Tan1 (COG1818), Thg1 (COG4021), TiaS (COG1571), TmcA (COG1444), Trl1 (COG5324), Trm5 (COG2520), Trm7 (COG0293), TrmFO (COG1206), TrmJ (COG0565), Dcm (COG0270), CmoB (COG0500), TrmK (COG2384), TrmL (COG0219), TrmO (COG1720), TrmY (COG1901), Trm1 (COG1867), Trm10 (COG2419), TruD (COG0585), Tyw3 (COG1590),  (COG2117)
